L-tryptophan degradation via kynurenine pathway in Burkholderia gladioli BSR3

Class: Amino-acid degradation. Proteins placed by automatic annotation (unreviewed entries).

Sub-pathway: L-kynurenine from L-tryptophan
Step 1 of 2: tryptophan 2,3-dioxygenase (EC 1.13.11.11). Genes: kynA (bgla_1g32840, F2L8W2)
  L-tryptophan + O2 = N-formyl-L-kynurenine [RHEA:24536]
Step 2 of 2: arylformamidase (EC 3.5.1.9). Genes: kynB (bgla_1g32820, F2L8W0)
  N-formyl-L-kynurenine + H2O = L-kynurenine + formate + H(+) [RHEA:13009]
